Lipopolysaccharide biosynthesis in Cupriavidus nantongensis

Class: Bacterial outer membrane biogenesis. Proteins placed by automatic annotation (unreviewed entries).

Member: 3-deoxy-8-phosphooctulonate synthase (EC 2.5.1.55). Genes: kdsA (A2G96_06950, A0A142JHD4), A2G96_26730 (A0A142JTI4)
  D-arabinose 5-phosphate + phosphoenolpyruvate + H2O = 3-deoxy-alpha-D-manno-2-octulosonate-8-phosphate + phosphate [RHEA:14053]
